# Ubiquinone Biosynthesis (SMP0063685, PW064667)

Organism: Mus musculus
Category: Metabolite Pathway / Metabolic
Propagated by homology from SMP0000065

## Description
Ubiquinone is also known as coenzyme Q10. It is a 1,4-benzoquinone, where Q refers to the quinone chemical group, and 10 refers to the isoprenyl chemical subunits. Ubiquinone is a carrier of hydrogen atoms (protons plus electrons) and functions as an ubiquitous coenzyme in redox reactions, where it is first reduced to the enzyme-bound intermediate radical semiquinone and in a second reduction to ubiquinol (Dihydroquinone; CoQH2). Ubiquinone is not tightly bound or covalently linked to any known protein complex but is very mobile. In eukaryotes ubiquinones were found in the inner mito-chondrial membrane and in other membranes such as the endoplasmic reticulum, Golgi vesicles, lysosomes and peroxisomes. The benzoquinone portion of Coenzyme Q10 is synthesized from tyrosine, whereas the isoprene sidechain is synthesized from acetyl-CoA through the mevalonate pathway. The mevalonate pathway is also used for the first steps of cholesterol biosynthesis. The enzyme para-hydroxybenzoate polyprenyltransferase catalyzes the condensation of p-hydroxybenzoate with polyprenyl diphosphate to generate ubiquinone.

## Metabolites
2-Hexaprenyl-3-methyl-5-hydroxy-6-methoxy-1,4-benzoquinone; 2-Hexaprenyl-3-methyl-6-methoxy-1,4 benzoquinone; 2-Hexaprenyl-6-methoxy-1,4-benzoquinone; 2-Hexaprenyl-6-methoxyphenol; 3-Hexaprenyl-4,5-Dihydroxybenzoic acid; 3-Hexaprenyl-4-hydroxy-5-methoxybenzoic acid; 3-Hexaprenyl-4-hydroxybenzoic acid; 4-Hydroxybenzoic acid; All-trans-hexaprenyl diphosphate; Hydrogen Ion; NADP; NADPH; Oxygen; Pyrophosphate; S-Adenosylhomocysteine; S-Adenosylmethionine; Ubiquinone-6; Water

## Reactions and transport
1. 4-Hydroxybenzoic acid + All-trans-hexaprenyl diphosphate => Pyrophosphate + 3-Hexaprenyl-4-hydroxybenzoic acid; EC 2.5.1.39; in Mitochondrion
2. 3-Hexaprenyl-4-hydroxybenzoic acid => 3-Hexaprenyl-4,5-Dihydroxybenzoic acid; spontaneous; in Mitochondrion
3. S-Adenosylmethionine + 3-Hexaprenyl-4,5-Dihydroxybenzoic acid => 3-Hexaprenyl-4-hydroxy-5-methoxybenzoic acid + S-Adenosylhomocysteine; in Mitochondrion
4. 3-Hexaprenyl-4-hydroxy-5-methoxybenzoic acid => 2-Hexaprenyl-6-methoxyphenol; spontaneous; in Mitochondrion
5. 2-Hexaprenyl-6-methoxyphenol + Oxygen => Water + 2-Hexaprenyl-6-methoxy-1,4-benzoquinone; EC 1.14.13.-; in Mitochondrion
6. S-Adenosylmethionine + 2-Hexaprenyl-6-methoxy-1,4-benzoquinone => 2-Hexaprenyl-3-methyl-6-methoxy-1,4 benzoquinone + S-Adenosylhomocysteine; EC 2.1.1.201; in Mitochondrion
7. NADPH + 2-Hexaprenyl-3-methyl-6-methoxy-1,4 benzoquinone + Hydrogen Ion + Oxygen => 2-Hexaprenyl-3-methyl-5-hydroxy-6-methoxy-1,4-benzoquinone + Water + NADP; in Mitochondrion
8. 2-Hexaprenyl-3-methyl-5-hydroxy-6-methoxy-1,4-benzoquinone + S-Adenosylmethionine => Ubiquinone-6 + S-Adenosylhomocysteine; in Mitochondrion

## References
PMID 16141072, PMID 19468303, PMID 15489334, PMID 21183079, PMID 10373327, PMID 10501970